Organism: Sulfuricella denitrificans skB26. Proteins placed by automatic annotation (unreviewed entries).

Sub-pathway: CDP-diacylglycerol from sn-glycerol 3-phosphate
Step 3 of 3: phosphatidate cytidylyltransferase (EC 2.7.7.41). Genes: SCD_n01630 (S6AH59)
  a 1,2-diacyl-sn-glycero-3-phosphate + CTP + H(+) = a CDP-1,2-diacyl-sn-glycerol + diphosphate [RHEA:16229]

Pathway: CDP-diacylglycerol biosynthesis (phospholipid metabolism) in Sulfuricella denitrificans skB26.
